N-acetylmuramate degradation in Fervidobacterium ngatamarikiense

Class: Amino-sugar metabolism. Proteins placed by automatic annotation (unreviewed entries).

Member: N-acetylmuramic acid 6-phosphate etherase (EC 4.2.1.126). Genes: murQ (JM64_08040, A0A172T4F0)
  N-acetyl-D-muramate 6-phosphate + H2O = N-acetyl-D-glucosamine 6-phosphate + (R)-lactate [RHEA:26410]
